Organism: Plutella xylostella. Proteins placed by automatic annotation (unreviewed entries).

Other members. Genes: G3JWY6

Pathway: protein ubiquitination (protein modification) in Plutella xylostella.
